Purine salvage in Candidatus Kuenenia stuttgartiensis

Genome GCF_900232105.1 (Planctomycetota); 3 of 5 orthologous groups present.

- XapA, Purine nucleoside phosphorylase (COG0005; EC 2.4.2.1): KSMBR1_RS10810 (WP_197705165.1, 294 aa), KSMBR1_RS18015 (WP_099326570.1, 287 aa)
  (1) a purine D-ribonucleoside + phosphate = a purine nucleobase + alpha-D-ribose 1-phosphate. (2) a purine 2'-deoxy-D-ribonucleoside + phosphate = a purine nucleobase + 2-deoxy-alpha-D-ribose 1-phosphate
- Apt, Adenine/guanine phosphoribosyltransferases (COG0503; EC 2.4.2.7): KSMBR1_RS08085 (WP_099324856.1, 171 aa)
  AMP + diphosphate = 5-phospho-alpha-D-ribose 1-diphosphate + adenine
- HptA, Hypoxanthine-guanine phosphoribosyltransferase (COG0634; EC 2.4.2.8): KSMBR1_RS18075 (WP_157820720.1, 183 aa)
  IMP + diphosphate = hypoxanthine + 5-phospho-alpha-D-ribose 1-diphosphate
Not found in this genome: DeoD (COG0813), Hpt1 (COG2236)
